MapMan bin: Protein modification > phosphorylation > protein kinase (Haspin)
Species: Lotus japonicus
Database: MapMan bin assignment (PLAZA 5.0)
Identifier: 18.4.11
Parent bin: Protein modification > phosphorylation

Genes assigned to this bin (1):
- Lj1g0008157
